A KEGG organism pathway
Organism: Breznakiella homolactica (Prokaryotes > Bacteria > Spirochaetota > Breznakiella)
The steps and any description are KEGG's general ones. This genome's genes are matched to them by orthology.

Reaction sequence 1:
(1) UDP-glucose <=> UDP-alpha-D-galactose (R00291, EC 5.1.3.2). Catalysed by UDP-glucose 4-epimerase: galE (JFL75_20440).
(2) UDP-alpha-D-galactose <=> UDP-alpha-D-galactofuranose (R00505, EC 5.4.99.9). Catalysed by UDP-galactopyranose mutase: glf (JFL75_02535), glf (JFL75_02655).

Reaction sequence 2 (genes listed for only part of it):
(1) D-Galactose <=> alpha-D-Galactose (R10619, EC 5.1.3.3). Catalysed by aldose 1-epimerase: JFL75_14975.
(2) alpha-D-Galactose => alpha-D-Galactose 1-phosphate. ATP + alpha-D-Galactose <=> ADP + alpha-D-Galactose 1-phosphate (R01092, EC 2.7.1.6). Catalysed by galactokinase: JFL75_13745, JFL75_02045.
(3) alpha-D-Galactose 1-phosphate + UDP-glucose <=> UDP-alpha-D-galactose + D-Glucose 1-phosphate. Reaction R00955. No gene is listed for this step.
(4) UDP-alpha-D-galactose <=> UDP-glucose. Reaction R00291 (galE), as in step 1 of reaction sequence 1.

Further reactions:
- D-Galactonate => 2-Dehydro-3-deoxy-D-galactonate. D-Galactonate <=> 2-Dehydro-3-deoxy-D-galactonate + H2O (R03033, EC 4.2.1.6). Catalysed by galactonate dehydratase: JFL75_14275, JFL75_15895, JFL75_15905, JFL75_17090, dgoD (JFL75_20585), JFL75_07420.
- D-Tagatose <=> D-Tagatose 6-phosphate. ATP + D-Tagatose <=> ADP + D-Tagatose 6-phosphate (R02927, EC 2.7.1.101). Catalysed by tagatose kinase: JFL75_07605.
- D-Tagatose 6-phosphate <=> D-Tagatose 1,6-bisphosphate. D-Tagatose 6-phosphate + ATP <=> D-Tagatose 1,6-bisphosphate + ADP (R03236, EC 2.7.1.11). Catalysed by 6-phosphofructokinase 1: JFL75_02310; ATP-dependent phosphofructokinase / diphosphate-dependent phosphofructokinase: JFL75_20525.
- D-Tagatose 6-phosphate <=> D-Tagatose 1,6-bisphosphate. CTP + D-Tagatose 6-phosphate <=> CDP + D-Tagatose 1,6-bisphosphate (R03237, EC 2.7.1.11). Catalysed by 6-phosphofructokinase 1: JFL75_02310.
- D-Tagatose 6-phosphate <=> D-Tagatose 1,6-bisphosphate. UTP + D-Tagatose 6-phosphate <=> UDP + D-Tagatose 1,6-bisphosphate (R03238, EC 2.7.1.11). Catalysed by 6-phosphofructokinase 1: JFL75_02310.
- D-Tagatose 6-phosphate <=> D-Tagatose 1,6-bisphosphate. ITP + D-Tagatose 6-phosphate <=> IDP + D-Tagatose 1,6-bisphosphate (R03239, EC 2.7.1.11). Catalysed by 6-phosphofructokinase 1: JFL75_02310.
- alpha-D-Glucose <=> alpha-D-Glucose 6-phosphate. ATP + alpha-D-Glucose <=> ADP + alpha-D-Glucose 6-phosphate (R01786, EC 2.7.1.1, 2.7.1.2). Catalysed by hexokinase: JFL75_08330; glucokinase: JFL75_00920.
- alpha-D-Galactosyl-(1->3)-1D-myo-inositol <=> D-Galactose + myo-Inositol. alpha-D-Galactosyl-(1->3)-1D-myo-inositol + H2O <=> myo-Inositol + D-Galactose (R01194, EC 3.2.1.22). Catalysed by alpha-galactosidase: JFL75_19970; alpha-galactosidase: JFL75_20285.
- Raffinose => Sucrose. Raffinose + H2O <=> D-Galactose + Sucrose (R01103, EC 3.2.1.22). Catalysed by alpha-galactosidase: JFL75_19970; alpha-galactosidase: JFL75_20285.
- Sucrose => D-Glucose + D-Fructose. Sucrose + H2O <=> D-Fructose + D-Glucose (R00801, EC 3.2.1.10, 3.2.1.26). Catalysed by oligo-1,6-glucosidase: JFL75_06620; beta-fructofuranosidase: JFL75_10980.
- Raffinose => Melibiose. Raffinose + H2O <=> Melibiose + D-Fructose (R02410, EC 3.2.1.26). Catalysed by beta-fructofuranosidase: JFL75_10980.
- Melibiose => D-Galactose + D-Glucose. Melibiose + H2O <=> D-Galactose + D-Glucose (R01101, EC 3.2.1.22). Catalysed by alpha-galactosidase: JFL75_19970; alpha-galactosidase: JFL75_20285.
- Stachyose => D-Galactose + Raffinose. Stachyose + H2O <=> Raffinose + D-Galactose (R03634, EC 3.2.1.22). Catalysed by alpha-galactosidase: JFL75_19970; alpha-galactosidase: JFL75_20285.
- Stachyose => D-Gal alpha 1->6D-Gal alpha 1->6D-Glucose. Stachyose + H2O <=> D-Gal alpha 1->6D-Gal alpha 1->6D-Glucose + D-Fructose (R03635, EC 3.2.1.26). Catalysed by beta-fructofuranosidase: JFL75_10980.
- D-Gal alpha 1->6D-Gal alpha 1->6D-Glucose => Melibiose + D-Galactose. D-Gal alpha 1->6D-Gal alpha 1->6D-Glucose + H2O <=> D-Galactose + Melibiose (R05549, EC 3.2.1.22). Catalysed by alpha-galactosidase: JFL75_19970; alpha-galactosidase: JFL75_20285.
- D-Glucose 1-phosphate <=> UDP-glucose. UTP + D-Glucose 1-phosphate <=> Diphosphate + UDP-glucose (R00289, EC 2.7.7.9). Catalysed by UTP--glucose-1-phosphate uridylyltransferase: JFL75_20350.
- D-Glucose 1-phosphate <=> alpha-D-Glucose 6-phosphate (R00959, EC 5.4.2.2). Catalysed by phosphoglucomutase: JFL75_16710, JFL75_10220.
- 3-beta-D-Galactosyl-sn-glycerol <=> Glycerol + D-Galactose. 3-beta-D-Galactosyl-sn-glycerol + H2O <=> D-Galactose + Glycerol (R01104, EC 3.2.1.22). Catalysed by alpha-galactosidase: JFL75_19970; alpha-galactosidase: JFL75_20285.
- Epimelibiose <=> D-Mannose + D-Galactose. Epimelibiose + H2O <=> D-Mannose + D-Galactose (R01329, EC 3.2.1.22). Catalysed by alpha-galactosidase: JFL75_19970; alpha-galactosidase: JFL75_20285.
- Melibiitol <=> D-Sorbitol + D-Galactose. Melibiitol + H2O <=> D-Sorbitol + D-Galactose (R02926, EC 3.2.1.22). Catalysed by alpha-galactosidase: JFL75_19970; alpha-galactosidase: JFL75_20285.

This pathway is Galactose metabolism - Breznakiella homolactica.
KEGG pathway bhc00052
Class: Metabolism > Carbohydrate metabolism

Modules complete in this genome:
- UDP-Galf biosynthesis, UDP-Glc => UDP-Galf (M01004)
